(3S)-linalool biosynthesis

Organism: Musa balbisiana
Source: MbalbisianaCyc enzyme list, placed on PMN pathways by enzyme name (computationally predicted pathway/genome database)

Reactions in order:
1. prenyl diphosphate + 3-methylbut-3-en-1-yl diphosphate => geranyl diphosphate + diphosphate (EC 2.5.1.1; GPPSYN-RXN)
   enzyme: geranyl diphosphate synthase, encoded by ITC1587_BCHR11_G31796, ITC1587_BCHRUN_RANDOM_G36587, ITC1587_BCHR1_G02191
2. geranyl diphosphate + H2O => (3S)-linalool + diphosphate (EC 4.2.3.25; 4.2.3.25-RXN)
   no enzyme is linked to this step in the database

Genes (3): ITC1587_BCHR11_G31796, ITC1587_BCHRUN_RANDOM_G36587, ITC1587_BCHR1_G02191

Identifier: PWY-7141
Synonyms: (S)-linalool biosynthesis; S-(+)-linalool biosynthesis
Pathway class: Aroma Compound Biosynthesis; Linalool Biosynthesis
Linked pathways: prenyl diphosphate -> mevalonate pathway I
Expected taxonomic range: Eukaryota
Expected taxonomic range: Eukaryota
References: PMID 15031409, 17440821, 15668008, 21488169, 11848932, 7864636, 20675444

Summary (from the reference record of this pathway):
General Background Linalool (3,7-dimethyl-1,6-octadien-3-ol), also spelt linaloöl) is an acyclic monoterpene alcohol with a pleasant fragrance associated with a diverse array of plants [PMID 7522061]. It is found in lavender, bergamot, jasmine, basil, rosemary, sage, star-anise, cinnamon, clove, nutmeg, coriander, cardamom, ginger, black pepper and mandarin, and is one of the three terpene compounds principally responsible for Muscat aroma. Linalool is a primary compound in floral scent research. Both enantiomeric forms, (3R)-linalool and (3S)-linalool, occur in nature. Linalool is involved as an attractant in plant interactions with pollinators, herbivores and parasitoids. It has also been shown to be induced by artificial wounding and by jasmonic acid [PMID 17440821]. The de novo synthesis of linalool has been demonstrated in floral tissues [PMID 17440821], barks and roots. Junipers, dicots and monocots emit linalool along with other monoterpenoids. Even though fungi typically do not produce monoterpenes, the de novo synthesis of linalool was demonstrate in some fungi, including the wine yeast strain, Saccharomyces cerevisiae M522, in the absence of grape derived precursors [PMID 15668008]. Recently, it has been demonstrated that linalool is a potent precursor for an advanced biofuel. It can be chemically converted to 1-methyl-cyclopent-2-enol and isobutylene. Dehydration of the alcohol gives rise to methylcyclopentadiene dimers which can be converted into a high density fuel [PMID 21488169]. About this Pathway This pathway naturally occurs in the plant Clarkia breweri, which produces a variety of terpenoids, with (3S)-linalool being a predominant one. GPP synthase (GPPS) catalyzes the synthesis of the C10 monoterpene geranyl diphosphate (GPP) from the C5 compounds isopentenyl diphosphate and dimethylallyl diphosphate [PMID 11848932]. A cDNA encoding the small subunit of the enzyme was isolated from Clarkia breweri and shown to have 45% amino acid sequence identity to the Mentha x piperita GPPS small subunit (GPPS.SSU) [PMID 15031409]. When the Clarkia breweri small subunit was coexpressed with the large subunit of GPPS from Mentha x piperita, it demonstrated geranyl diphosphate synthase activity in vitro [PMID 15031409]. The gene encoding the large subunit of the enzyme has not yet been isolated from Clarkia breweri. (3S)-linalool is produced in a single step from geranylpyrophosphate (GPP) by the monomeric enzyme EC 4.2.3.25, S-linalool synthase (LIS) [PMID 7864636]. LIS activity is detected only in floral tissues of the plant. The pathway was engineered in Saccharomyces cerevisiae to promote the production of (3S)-linalool for commercial purposes. The HMG genes were mutated in Saccharomyces cerevisiae to increase flux through the mevalonate pathway, giving rise to a higher yield of the precursor geranyl diphosphate. The Clarkia breweri Lis gene was simultaneously introduced to produce (S)-linalool synthase which led to enhanced synthesis of (3S)-linalool in yeast [PMID 20675444].
